MapMan bin: Phytohormone action > abscisic acid > perception and signalling
Species: Phyllostachys edulis
Database: MapMan bin assignment (PLAZA 5.0)
Identifier: 11.1.2
Parent bin: Phytohormone action > abscisic acid
Child terms with annotated genes: Phytohormone action > abscisic acid > perception and signalling > receptor activities (36); Phytohormone action > abscisic acid > perception and signalling > signal transducer (AIP2) (2); Phytohormone action > abscisic acid > perception and signalling > signal transducer (KEG) (2); Phytohormone action > abscisic acid > perception and signalling > signal transducer (SDIR1) (2); Phytohormone action > abscisic acid > perception and signalling > perception modulator (ABAR) (3); Phytohormone action > abscisic acid > perception and signalling > perception modulator (SOAR) (1)

Phytohormone action > abscisic acid > perception and signalling > receptor activities (36):
PH02Gene27029, PH02Gene05886, PH02Gene28290, PH02Gene39925, PH02Gene03652, PH02Gene43026, PH02Gene24399, PH02Gene03457, PH02Gene05053, PH02Gene12940, PH02Gene21470, PH02Gene24567, PH02Gene00033, PH02Gene33954, PH02Gene19218, PH02Gene33463, PH02Gene16833, PH02Gene38604, PH02Gene33575, PH02Gene19017, PH02Gene02259, PH02Gene46817, PH02Gene39314, PH02Gene37114, PH02Gene45311,
PH02Gene17271, PH02Gene38403, PH02Gene42310, PH02Gene36538, PH02Gene10191, PH02Gene12893, PH02Gene49918, PH02Gene33357, PH02Gene02260, PH02Gene51508, PH02Gene36902

Phytohormone action > abscisic acid > perception and signalling > signal transducer (AIP2) (2):
- PH02Gene09989
- PH02Gene38918

Phytohormone action > abscisic acid > perception and signalling > signal transducer (KEG) (2):
PH02Gene11551, PH02Gene16094

Phytohormone action > abscisic acid > perception and signalling > signal transducer (SDIR1) (2):
PH02Gene00190, PH02Gene03532

Phytohormone action > abscisic acid > perception and signalling > perception modulator (ABAR) (3):
PH02Gene18708, PH02Gene25100, PH02Gene25454

Phytohormone action > abscisic acid > perception and signalling > perception modulator (SOAR) (1):
PH02Gene32888
